Glycine biosynthesis in Jannaschia donghaensis

Class: Amino-acid biosynthesis. Proteins placed by automatic annotation (unreviewed entries).

Sub-pathway: glycine from L-serine
Step 1 of 1: glycine hydroxymethyltransferase (EC 2.1.2.1). Genes: glyA1 (JDO7802_01987, A0A0M6YJ40)
  (6R)-5,10-methylene-5,6,7,8-tetrahydrofolate + glycine + H2O = (6S)-5,6,7,8-tetrahydrofolate + L-serine [RHEA:15481]
